(R)-noradrenaline biosynthesis in Onychostoma macrolepis

Class: Catecholamine biosynthesis. Proteins placed by automatic annotation (unreviewed entries).

Sub-pathway: (R)-noradrenaline from dopamine
Step 1 of 1: dopamine beta-monooxygenase (EC 1.14.17.1). Genes: G5714_010739 (A0A7J6CL78)
  dopamine + 2 L-ascorbate + O2 = (R)-noradrenaline + 2 monodehydro-L-ascorbate radical + H2O [RHEA:19117]
